# CLEC1A
Organism: Macaca mulatta

Ligands in cell-cell communication lists:
1. TRIM21: listed by ConnectomeDB2025; inferred from the human pair; PMID 36399563